GMP biosynthesis in Hydrogenovibrio thermophilus

Class: Purine metabolism. Proteins placed by automatic annotation (unreviewed entries).

Sub-pathway: GMP from XMP (L-Gln route)
Step 1 of 1: GMP synthase (glutamine-hydrolyzing) (EC 6.3.5.2). Genes: guaA (EPV75_08640, A0A410H464)
  XMP + L-glutamine + ATP + H2O = GMP + L-glutamate + AMP + diphosphate + 2 H(+) [RHEA:11680]
